L-threonine degradation via oxydo-reductase pathway in Rheinheimera pacifica

Class: Amino-acid degradation. Proteins placed by automatic annotation (unreviewed entries).

Sub-pathway: glycine from L-threonine
Step 1 of 2: L-threonine 3-dehydrogenase (EC 1.1.1.103). Genes: tdh (SAMN05660691_00296, A0A1H6J7L3)
  L-threonine + NAD(+) = (2S)-2-amino-3-oxobutanoate + NADH + H(+) [RHEA:13161]
Step 2 of 2: glycine C-acetyltransferase (EC 2.3.1.29). Genes: kbl (SAMN05660691_00295, A0A1H6J767)
  glycine + acetyl-CoA = (2S)-2-amino-3-oxobutanoate + CoA [RHEA:20736]
